One subsystem of 16bestgem Nannochloropsis gaditana, a genome-scale metabolic model of Microchloropsis gaditana: 7 reactions and 38 genes.

1. (S)-Malate:NADP+ oxidoreductase(oxaloacetate-decarboxylating)
   (S)-malate + NAD+ -> NADH + pyruvate + CO2  (cytosol)
   Genes: (Naga_100035g38) or (Naga_100957g1) or (Naga_100014g76) or (Naga_100031g3)

2. pyruvate dehydrogenase e1 component alpha subunit
   pyruvate + NAD+ + coenzyme A -> CO2 + NADH + acetyl-CoA  (cytosol)
   Genes: (Naga_100136g4) or (Naga_101324g2) or (Naga_100008g2) or (Naga_100065g5) or (Naga_100064g27)

3. fumarate hydratase
   (S)-malate <-> fumarate + H2O  (cytosol)
   Genes: (Naga_100031g3) or (Naga_100240g2) or (Naga_100111g11) or (Naga_100003g62) or (Naga_100021g21)

4. RXN-14963
   a rhodoquinol + fumarate -> a rhodoquinone + succinate  (cytosol)
   Genes: (Naga_100001g42) or (Naga_100024g37) or (Naga_100305g3) or (Naga_100319g6) or (Naga_100015g37)

5. Succinate:CoA ligase (ADP-forming)
   succinate + coenzyme A + ATP <-> succinyl-CoA + ADP + phosphate  (cytosol)
   Genes: (Naga_100047g7) or (Naga_100031g28)

6. Methylmalonyl-CoA mutase mitochondrial
   (R)-methylmalonyl-CoA <-> succinyl-CoA  (cytosol)
   Genes: (Naga_100421g4) or (Naga_100427g1 and Naga_100175g9) or (Naga_100746g3 and Naga_102881g1) or (Naga_100007g119) or (Naga_101330g1) or (Naga_100393g6) or (Naga_100019g3) or (Naga_100001g107)

7. Propanoyl-CoA:carbon-dioxide ligase (ADP-forming)
   ATP + propanoyl-CoA + hydrogencarbonate <-> H+ + (S)-methylmalonyl-CoA + phosphate + ADP  (cytosol)
   Genes: (Naga_100061g16) or (Naga_100021g59) or (Naga_100079g2) or (Naga_100054g37) or (Naga_101196g3) or (Naga_100079g2 and Naga_100053g29) or (Naga_101241g2 and Naga_101196g3) or (Naga_100198g5)

Genes: Naga_100035g38, Naga_100957g1, Naga_100014g76, Naga_100031g3, Naga_100240g2, Naga_100111g11, Naga_100003g62, Naga_100021g21, Naga_100421g4, Naga_100427g1, Naga_100175g9, Naga_100746g3, Naga_102881g1, Naga_100007g119, Naga_101330g1, Naga_100393g6, Naga_100019g3, Naga_100001g107, Naga_100061g16, Naga_100021g59, Naga_100079g2, Naga_100054g37, Naga_101196g3, Naga_100053g29, Naga_101241g2, Naga_100198g5, Naga_100136g4, Naga_101324g2, Naga_100008g2, Naga_100065g5, Naga_100064g27, Naga_100001g42, Naga_100024g37, Naga_100305g3, Naga_100319g6, Naga_100015g37, Naga_100047g7, Naga_100031g28

Subsystem: anaerobic energy metabolism (invertebrates, mitochondrial)